Cell cycle > interphase > DNA replication > elongation > DNA-tracking platform > PCNA sliding clamp loader complex
Arabidopsis thaliana, MapMan bin assignment (Mercator4 X4, Ensembl Plants 39)

Identifier: 13.2.2.3.4.2
Parent bin: Cell cycle > interphase > DNA replication > elongation > DNA-tracking platform
Child terms with annotated genes: Cell cycle > interphase > DNA replication > elongation > DNA-tracking platform > PCNA sliding clamp loader complex > RFC1 component (1); Cell cycle > interphase > DNA replication > elongation > DNA-tracking platform > PCNA sliding clamp loader complex > RFC4 component (1)

Cell cycle > interphase > DNA replication > elongation > DNA-tracking platform > PCNA sliding clamp loader complex > RFC1 component (1):
RFC1

Cell cycle > interphase > DNA replication > elongation > DNA-tracking platform > PCNA sliding clamp loader complex > RFC4 component (1):
- EMB1968 (ATPase family associated with various cellular activities (AAA))
